Pyruvate metabolism in Actinomyces timonensis DSM 23838
Subsystem of AGORA2 Actinomyces timonensis DSM 23838, a genome-scale metabolic model of Actinomyces timonensis DSM 23838, version 2.01. It holds 14 reactions and 16 genes.

1. 2-Oxogluterate synthase (AKGS), EC 1.2.4.2, 1.8.1.4, 2.3.1.61
   CO2 + NADH + Succinyl-CoA -> 2-Oxoglutarate + CoA + NAD+  (cytosol)
   Genes: A1QA_RS0112035

2. alcohol dehydrogenase (glycerol) (ALCD19), EC 1.1.1.1
   D-Glyceraldehyde + H+ + NADH <-> Glycerol + NAD+  (cytosol)
   Genes: A1QA_RS0101815 or A1QA_RS0100675

3. Dihydroxyacetone phosphotransferase (DHAPT), EC 2.7.1.121
   glycerone + Phosphoenolpyruvate -> Dihydroxyacetone phosphate + Pyruvate  (cytosol)
   Genes: A1QA_RS15230 or A1QA_RS0102610

4. D-Lactate Dehydrogenase (LDH_D), EC 1.1.1.28
   D-lactate + NAD+ <-> H+ + NADH + Pyruvate  (cytosol)

5. pyruvate formate lyase (PFL), EC 2.3.1.54
   CoA + Pyruvate -> Acetyl-CoA + Formate  (cytosol)
   Genes: (A1QA_RS0109760 or A1QA_RS0109755) or A1QA_RS0109750

6. Acetyl-CoA:carbon-dioxide ligase (ADP-forming) (ACCOACL), EC 6.4.1.2
   Acetyl-CoA + Carboxybiotin-carboxyl-carrier protein -> Holocarboxylase (biotin covalent bound to Lys residue of apoC) + Malonyl-CoA  (cytosol)
   Genes: A1QA_RS0109205 and A1QA_RS0109205

7. phosphotransacetylase (PTAr), EC 2.3.1.8
   Acetyl-CoA + phosphate <-> Acetyl phosphate + CoA  (cytosol)
   Genes: A1QA_RS0101975

8. acetate kinase (ACKr), EC 2.7.2.1
   Acetate + ATP <-> Acetyl phosphate + ADP  (cytosol)
   Genes: A1QA_RS0101980

9. acylphosphatase (2) (ACYP_2), EC 3.6.1.7
   Acetyl phosphate + H2O -> Acetate + H+ + phosphate  (cytosol)
   Genes: A1QA_RS0101540

10. Hydroxyacylglutathione Hydrolase (GLYOX), EC 3.1.2.6
   H2O + (R)-S-lactoylglutathionate(1-) -> Reduced glutathione + H+ + D-lactate  (cytosol)
   Genes: A1QA_RS0109570

11. L-Lactate dehydrogenase, irreversible (L_LACD)
   2 Ferricytochrome c + L-lactate -> 2 Ferrocytochrome C + 2 H+ + Pyruvate  (cytosol)
   Genes: A1QA_RS0102815 or A1QA_RS0107535

12. L-Lactate dehydrogenase (ubiquinone) (L_LACD2), EC 1.1.2.3
   L-lactate + Ubiquinone-8 -> Pyruvate + Ubiquinol-8  (cytosol)
   Genes: A1QA_RS0102815 or A1QA_RS0107535

13. L-Lactate dehydrogenase (menaquinone) (L_LACD3), EC 1.1.2.3
   L-lactate + Menaquinone 8 -> Menaquinol 8 + Pyruvate  (cytosol)
   Genes: A1QA_RS0107535 or A1QA_RS0102815

14. Malic Enzyme (NADP) (ME2), EC 1.1.1.40
   L-malate + NADP+ -> CO2 + NADPH + Pyruvate  (cytosol)
   Genes: A1QA_RS0112805